Pathway: Other types of O-glycan biosynthesis - Carya illinoinensis (pecan)
KEGG pathway cill00514
Organism: Carya illinoinensis (pecan) (Eukaryotes > Plants > Eudicots > Walnut family)
Projected from a reference pathway through KEGG orthologs, so not all of it need apply to this organism.
Class: Metabolism > Glycan biosynthesis and metabolism

O-linked glycosylation is the attachment of monosaccharides to the hydroxyl groups of amino acids, mostly serine and threonine, and is found in eukaryotes, archaea and bacteria. O-glycans exhibit diverse types of modifications where the innermost monosaccharide is N-acetylgalactosamine (map00512), mannose in mammals (map00515), and others (this map) including N-acetylglucosamine, fucose, glucose, galactose, mannose in yeast and arabinose in plants.

Reactions:
- GDP-L-fucose + [Protein]-L-serine <=> GDP + G13052 (R09295, EC 2.4.1.221). Catalysed by peptide-O-fucosyltransferase: 122279664.
- UDP-N-acetyl-D-glucosamine + [Protein]-L-serine <=> UDP + G12573 (R09304, EC 2.4.1.255). Catalysed by protein O-GlcNAc transferase: 122276523, 122279067, 122315443.

Other genes on the map:
- 122302690: peptidyl serine alpha-galactosyltransferase [K20781; EC 2.4.1.-]
- 122316661: hydroxyproline O-arabinosyltransferase 1-like [K20782; EC 2.4.2.58]
- 122319262: hydroxyproline O-arabinosyltransferase 1-like [K20782; EC 2.4.2.58]
- 122291823: hydroxyproline O-arabinosyltransferase NOD3-like isoform X1 [K20782; EC 2.4.2.58]
- 122292895: hydroxyproline O-arabinosyltransferase RDN2-like isoform X1 [K20782; EC 2.4.2.58]
- 122294450: hydroxyproline O-arabinosyltransferase RDN2-like [K20782; EC 2.4.2.58]
- 122293196: hydroxyproline O-arabinosyltransferase PLENTY-like [K20782; EC 2.4.2.58]
- 122311539: arabinosyltransferase RRA3-like [K20783; EC 2.4.2.-]
- 122298629: arabinosyltransferase RRA3-like [K20783; EC 2.4.2.-]
- 122314104: arabinosyltransferase RRA3-like [K20783; EC 2.4.2.-]
- 122281617: arabinosyltransferase XEG113-like isoform X1 [K20784; EC 2.4.2.-]
- 122289584: arabinosyltransferase XEG113-like [K20784; EC 2.4.2.-]
